Pathway: Arginine and proline metabolism - Rhodoferax mekongensis
KEGG pathway rmk00330
Organism: Rhodoferax mekongensis (Prokaryotes > Bacteria > Betaproteobacteria > Rhodoferax)
Genes are placed on KEGG's reference pathway by orthology. The organism may not use every step.
Class: Metabolism > Amino acid metabolism

Proline biosynthesis, glutamate => proline (module M00015, complete in this genome):
1) L-Glutamate => L-Glutamyl 5-phosphate. ATP + L-Glutamate <=> ADP + L-Glutamyl 5-phosphate (R00239, EC 2.7.2.11). Catalysed by glutamate 5-kinase: proB (RAN89_07560).
2) L-Glutamyl 5-phosphate => L-Glutamate 5-semialdehyde. L-Glutamate 5-semialdehyde + Orthophosphate + NADP+ <=> L-Glutamyl 5-phosphate + NADPH + H+ (R03313, EC 1.2.1.41). Catalysed by glutamate-5-semialdehyde dehydrogenase: RAN89_04360.
3) L-Glutamate 5-semialdehyde <=> (S)-1-Pyrroline-5-carboxylate. L-Glutamate 5-semialdehyde <=> (S)-1-Pyrroline-5-carboxylate + H2O (R03314). Non-enzymatic.
4) (S)-1-Pyrroline-5-carboxylate <=> L-Proline. L-Proline + NADP+ <=> (S)-1-Pyrroline-5-carboxylate + NADPH + H+ (R01251, EC 1.5.1.2). Catalysed by pyrroline-5-carboxylate reductase: proC (RAN89_04590).

Proline degradation, proline => glutamate (module M00970, complete in this genome):
1) L-Proline => (S)-1-Pyrroline-5-carboxylate. L-Proline + Quinone <=> (S)-1-Pyrroline-5-carboxylate + Hydroquinone (R01253, EC 1.5.5.2). Catalysed by RHH-type transcriptional regulator, proline utilization regulon repressor / proline dehydrogenase / delta 1-pyrroline-5-carboxylate dehydrogenase: RAN89_01215.
2) (S)-1-Pyrroline-5-carboxylate <=> L-Glutamate 5-semialdehyde. L-Glutamate 5-semialdehyde <=> (S)-1-Pyrroline-5-carboxylate + H2O (R03314). Non-enzymatic.
3) L-Glutamate 5-semialdehyde => L-Glutamate. L-Glutamate 5-semialdehyde + NADP+ + H2O <=> L-Glutamate + NADPH + H+ (R13148, EC 1.2.1.88). Catalysed by RHH-type transcriptional regulator, proline utilization regulon repressor / proline dehydrogenase / delta 1-pyrroline-5-carboxylate dehydrogenase: RAN89_01215.

GABA biosynthesis, prokaryotes, putrescine => GABA (module M00136, partly present):
1) Putrescine => gamma-L-Glutamylputrescine. Reaction R07414. No gene is listed for this step.
2) gamma-L-Glutamylputrescine => gamma-Glutamyl-gamma-aminobutyraldehyde. gamma-L-Glutamylputrescine + H2O + Oxygen <=> gamma-Glutamyl-gamma-aminobutyraldehyde + Ammonia + Hydrogen peroxide (R07415, EC 1.4.3.-). Catalysed by gamma-glutamylputrescine oxidase: RAN89_11070, RAN89_13060.
3) gamma-Glutamyl-gamma-aminobutyraldehyde => 4-(L-gamma-Glutamylamino)butanoate. gamma-Glutamyl-gamma-aminobutyraldehyde + NAD+ + H2O <=> 4-(L-gamma-Glutamylamino)butanoate + NADH + H+ (R07417, EC 1.2.1.99). Catalysed by 4-(gamma-glutamylamino)butanal dehydrogenase: RAN89_11065. Alternatively: gamma-Glutamyl-gamma-aminobutyraldehyde + NADP+ + H2O <=> 4-(L-gamma-Glutamylamino)butanoate + NADPH + H+ (R07418, EC 1.2.1.99). Catalysed by 4-(gamma-glutamylamino)butanal dehydrogenase: RAN89_11065.
4) 4-(L-gamma-Glutamylamino)butanoate => 4-Aminobutanoate. Reaction R07419. No gene is listed for this step.

Polyamine biosynthesis, arginine => agmatine => putrescine => spermidine (module M00133, partly present):
1) L-Arginine => Agmatine. L-Arginine <=> Agmatine + CO2 (R00566, EC 4.1.1.19). Catalysed by arginine decarboxylase: RAN89_11880.
2) Agmatine => Putrescine. Agmatine + H2O <=> Putrescine + Urea (R01157, EC 3.5.3.11). Catalysed by agmatinase: speB (RAN89_13065).
3) New starting compound: S-Adenosyl-L-methionine => S-Adenosylmethioninamine. Reaction R00178. No gene is listed for this step.
4) S-Adenosylmethioninamine + Putrescine => Spermidine. Reaction R01920. No gene is listed for this step.

Further reactions:
- N4-Acetylaminobutanal => 4-Acetamidobutanoate. N4-Acetylaminobutanal + NAD+ + H2O <=> 4-Acetamidobutanoate + NADH + H+ (R05050, EC 1.2.1.3). Catalysed by aldehyde dehydrogenase (NAD+): RAN89_11155.
- (S)-1-Pyrroline-5-carboxylate <=> L-Proline. L-Proline + NAD+ <=> (S)-1-Pyrroline-5-carboxylate + NADH + H+ (R01248, EC 1.5.1.2). Catalysed by pyrroline-5-carboxylate reductase: proC.
- L-Arginine => L-Ornithine. L-Arginine + H2O <=> L-Ornithine + Urea (R00551, EC 3.5.3.1). Catalysed by arginase: rocF (RAN89_01160), RAN89_04345.
- 4-Guanidinobutanoate <=> 4-Aminobutanoate. 4-Guanidinobutanoate + H2O <=> 4-Aminobutanoate + Urea (R01990, EC 3.5.3.7). Catalysed by guanidinobutyrase: speB (RAN89_14630).
- 4-Aminobutyraldehyde => 4-Aminobutanoate. 4-Aminobutyraldehyde + NADP+ + H2O <=> 4-Aminobutanoate + NADPH + H+ (R01986, EC 1.2.1.3). Catalysed by aldehyde dehydrogenase (NAD+): RAN89_11155.
- 4-Aminobutyraldehyde => 4-Aminobutanoate. 4-Aminobutyraldehyde + NAD+ + H2O <=> 4-Aminobutanoate + NADH + H+ (R02549, EC 1.2.1.3). Catalysed by aldehyde dehydrogenase (NAD+): RAN89_11155.
- Putrescine => 4-Aminobutyraldehyde. Putrescine + Pyruvate <=> 4-Aminobutyraldehyde + L-Alanine (R08714, EC 2.6.1.113). Catalysed by putrescine---pyruvate transaminase: RAN89_13045.
- Creatinine <=> Creatine. Creatinine + H2O <=> Creatine (R01884, EC 3.5.2.10). Catalysed by creatinine amidohydrolase: RAN89_00515.
- Creatinine => N-Methylhydantoin. Creatinine + H2O <=> N-Methylhydantoin + Ammonia (R02922, EC 3.5.4.21). Catalysed by cytosine/creatinine deaminase: RAN89_12540.
- L-Glutamate 5-semialdehyde => L-Glutamate. L-Glutamate 5-semialdehyde + NAD+ + H2O <=> L-Glutamate + NADH + H+ (R00245, EC 1.2.1.88). Catalysed by RHH-type transcriptional regulator, proline utilization regulon repressor / proline dehydrogenase / delta 1-pyrroline-5-carboxylate dehydrogenase: RAN89_01215.
- (S)-1-Pyrroline-5-carboxylate => L-Glutamate. (S)-1-Pyrroline-5-carboxylate + NAD+ + 2 H2O <=> L-Glutamate + NADH + H+ (R00707, EC 1.2.1.88). Catalysed by RHH-type transcriptional regulator, proline utilization regulon repressor / proline dehydrogenase / delta 1-pyrroline-5-carboxylate dehydrogenase: RAN89_01215.
- L-1-Pyrroline-3-hydroxy-5-carboxylate => Hydroxyproline. Hydroxyproline + NAD+ <=> L-1-Pyrroline-3-hydroxy-5-carboxylate + NADH + H+ (R03291, EC 1.5.1.2). Catalysed by pyrroline-5-carboxylate reductase: proC.
- L-1-Pyrroline-3-hydroxy-5-carboxylate => Hydroxyproline. Hydroxyproline + NADP+ <=> L-1-Pyrroline-3-hydroxy-5-carboxylate + NADPH + H+ (R03293, EC 1.5.1.2). Catalysed by pyrroline-5-carboxylate reductase: proC.
- L-4-Hydroxyglutamate semialdehyde => L-erythro-4-Hydroxyglutamate. L-erythro-4-Hydroxyglutamate + NADH + H+ <=> L-4-Hydroxyglutamate semialdehyde + NAD+ + H2O (R05051, EC 1.2.1.88). Catalysed by RHH-type transcriptional regulator, proline utilization regulon repressor / proline dehydrogenase / delta 1-pyrroline-5-carboxylate dehydrogenase: RAN89_01215.
- L-1-Pyrroline-3-hydroxy-5-carboxylate => L-erythro-4-Hydroxyglutamate. L-1-Pyrroline-3-hydroxy-5-carboxylate + NAD+ + 2 H2O <=> L-erythro-4-Hydroxyglutamate + NADH + H+ (R04444, EC 1.2.1.88). Catalysed by RHH-type transcriptional regulator, proline utilization regulon repressor / proline dehydrogenase / delta 1-pyrroline-5-carboxylate dehydrogenase: RAN89_01215.
- L-1-Pyrroline-3-hydroxy-5-carboxylate => L-erythro-4-Hydroxyglutamate. L-1-Pyrroline-3-hydroxy-5-carboxylate + NADP+ + 2 H2O <=> L-erythro-4-Hydroxyglutamate + NADPH + H+ (R04445, EC 1.2.1.88). Catalysed by RHH-type transcriptional regulator, proline utilization regulon repressor / proline dehydrogenase / delta 1-pyrroline-5-carboxylate dehydrogenase: RAN89_01215.
- L-Ornithine <=> L-Proline. L-Ornithine <=> L-Proline + Ammonia (R00671, EC 4.3.1.12). Catalysed by ornithine cyclodeaminase: RAN89_04340.

Modules complete in this genome:
- Proline biosynthesis, glutamate => proline (M00015)
- Proline degradation, proline => glutamate (M00970)
